Pathway: Fatty acid degradation - Burkholderia cenocepacia H111
KEGG pathway bceo00071
Organism: Burkholderia cenocepacia H111 (Prokaryotes > Bacteria > Betaproteobacteria > Burkholderia)
Projected from a reference pathway through KEGG orthologs, so not all of it need apply to this organism.
Class: Metabolism > Lipid metabolism

## beta-Oxidation (module M00087, complete in this genome)
(1) Palmitoyl-CoA => trans-Hexadec-2-enoyl-CoA. Palmitoyl-CoA + FAD <=> trans-Hexadec-2-enoyl-CoA + FADH2 (R01279, EC 1.3.8.7). Catalysed by acyl-CoA dehydrogenase: I35_1633, I35_7019, I35_5197, afcE (I35_7220), I35_4125.
(2) trans-Hexadec-2-enoyl-CoA <=> (S)-3-Hydroxyhexadecanoyl-CoA. (S)-3-Hydroxyhexadecanoyl-CoA <=> trans-Hexadec-2-enoyl-CoA + H2O (R04738, EC 4.2.1.17). Catalysed by enoyl-CoA hydratase: paaF (I35_0399).
(3) (S)-3-Hydroxyhexadecanoyl-CoA <=> 3-Oxopalmitoyl-CoA. (S)-3-Hydroxyhexadecanoyl-CoA + NAD+ <=> 3-Oxopalmitoyl-CoA + NADH + H+ (R04737, EC 1.1.1.35). Catalysed by 3-hydroxyacyl-CoA dehydrogenase: I35_1900, I35_2949, I35_2783.
(4) 3-Oxopalmitoyl-CoA <=> Tetradecanoyl-CoA + Acetyl-CoA. Tetradecanoyl-CoA + Acetyl-CoA <=> CoA + 3-Oxopalmitoyl-CoA (R03991, EC 2.3.1.16). Catalysed by acetyl-CoA acyltransferase: I35_5943, I35_5484, I35_5490, I35_1898, I35_2782.
(5) Tetradecanoyl-CoA => trans-Tetradec-2-enoyl-CoA. Tetradecanoyl-CoA + FAD <=> trans-Tetradec-2-enoyl-CoA + FADH2 (R03990, EC 1.3.8.7). Catalysed by acyl-CoA dehydrogenase: I35_1633, I35_7019, I35_5197, afcE, I35_4125.
(6) trans-Tetradec-2-enoyl-CoA <=> (S)-3-Hydroxytetradecanoyl-CoA. (S)-3-Hydroxytetradecanoyl-CoA <=> trans-Tetradec-2-enoyl-CoA + H2O (R04740, EC 4.2.1.17). Catalysed by enoyl-CoA hydratase: paaF.
(7) (S)-3-Hydroxytetradecanoyl-CoA <=> 3-Oxotetradecanoyl-CoA. (S)-3-Hydroxytetradecanoyl-CoA + NAD+ <=> 3-Oxotetradecanoyl-CoA + NADH (R04739, EC 1.1.1.35). Catalysed by 3-hydroxyacyl-CoA dehydrogenase: I35_1900, I35_2949, I35_2783.
(8) 3-Oxotetradecanoyl-CoA <=> Lauroyl-CoA + Acetyl-CoA. Lauroyl-CoA + Acetyl-CoA <=> CoA + 3-Oxotetradecanoyl-CoA (R03858, EC 2.3.1.16). Catalysed by acetyl-CoA acyltransferase: I35_5943, I35_5484, I35_5490, I35_1898, I35_2782.
(9) Lauroyl-CoA => 2-trans-Dodecenoyl-CoA. Lauroyl-CoA + FAD <=> 2-trans-Dodecenoyl-CoA + FADH2 (R03857, EC 1.3.8.7). Catalysed by acyl-CoA dehydrogenase: I35_1633, I35_7019, I35_5197, afcE, I35_4125.
(10) 2-trans-Dodecenoyl-CoA <=> (S)-3-Hydroxydodecanoyl-CoA. (S)-3-Hydroxydodecanoyl-CoA <=> 2-trans-Dodecenoyl-CoA + H2O (R04170, EC 4.2.1.17). Catalysed by enoyl-CoA hydratase: paaF.
(11) (S)-3-Hydroxydodecanoyl-CoA <=> 3-Oxododecanoyl-CoA. (S)-3-Hydroxydodecanoyl-CoA + NAD+ <=> 3-Oxododecanoyl-CoA + NADH + H+ (R04741, EC 1.1.1.35). Catalysed by 3-hydroxyacyl-CoA dehydrogenase: I35_1900, I35_2949, I35_2783.
(12) 3-Oxododecanoyl-CoA <=> Decanoyl-CoA + Acetyl-CoA. Decanoyl-CoA + Acetyl-CoA <=> CoA + 3-Oxododecanoyl-CoA (R04742, EC 2.3.1.16). Catalysed by acetyl-CoA acyltransferase: I35_5943, I35_5484, I35_5490, I35_1898, I35_2782.
(13) Decanoyl-CoA => trans-Dec-2-enoyl-CoA. Decanoyl-CoA + FAD <=> trans-Dec-2-enoyl-CoA + FADH2 (R04754, EC 1.3.8.7). Catalysed by acyl-CoA dehydrogenase: I35_1633, I35_7019, I35_5197, afcE, I35_4125.
(14) trans-Dec-2-enoyl-CoA <=> (S)-Hydroxydecanoyl-CoA. (S)-Hydroxydecanoyl-CoA <=> trans-Dec-2-enoyl-CoA + H2O (R04744, EC 4.2.1.17). Catalysed by enoyl-CoA hydratase: paaF.
(15) (S)-Hydroxydecanoyl-CoA <=> 3-Oxodecanoyl-CoA. (S)-Hydroxydecanoyl-CoA + NAD+ <=> 3-Oxodecanoyl-CoA + NADH + H+ (R04743, EC 1.1.1.35). Catalysed by 3-hydroxyacyl-CoA dehydrogenase: I35_1900, I35_2949, I35_2783.
(16) 3-Oxodecanoyl-CoA <=> Octanoyl-CoA + Acetyl-CoA. Octanoyl-CoA + Acetyl-CoA <=> CoA + 3-Oxodecanoyl-CoA (R03778, EC 2.3.1.16). Catalysed by acetyl-CoA acyltransferase: I35_5943, I35_5484, I35_5490, I35_1898, I35_2782.
(17) Octanoyl-CoA => trans-Oct-2-enoyl-CoA. Octanoyl-CoA + FAD <=> trans-Oct-2-enoyl-CoA + FADH2 (R03777, EC 1.3.8.7). Catalysed by acyl-CoA dehydrogenase: I35_1633, I35_7019, I35_5197, afcE, I35_4125.
(18) trans-Oct-2-enoyl-CoA <=> (S)-3-Hydroxyoctanoyl-CoA. (S)-3-Hydroxyoctanoyl-CoA <=> trans-Oct-2-enoyl-CoA + H2O (R04746, EC 4.2.1.17). Catalysed by enoyl-CoA hydratase: paaF.
(19) (S)-3-Hydroxyoctanoyl-CoA <=> 3-Oxooctanoyl-CoA. (S)-3-Hydroxyoctanoyl-CoA + NAD+ <=> 3-Oxooctanoyl-CoA + NADH + H+ (R04745, EC 1.1.1.35). Catalysed by 3-hydroxyacyl-CoA dehydrogenase: I35_1900, I35_2949, I35_2783.
(20) 3-Oxooctanoyl-CoA <=> Hexanoyl-CoA + Acetyl-CoA. Hexanoyl-CoA + Acetyl-CoA <=> CoA + 3-Oxooctanoyl-CoA (R04747, EC 2.3.1.16). Catalysed by acetyl-CoA acyltransferase: I35_5943, I35_5484, I35_5490, I35_1898, I35_2782.
(21) Hexanoyl-CoA => trans-Hex-2-enoyl-CoA. Hexanoyl-CoA + FAD <=> trans-Hex-2-enoyl-CoA + FADH2 (R04751, EC 1.3.8.7). Catalysed by acyl-CoA dehydrogenase: I35_1633, I35_7019, I35_5197, afcE, I35_4125.
(22) trans-Hex-2-enoyl-CoA <=> (S)-Hydroxyhexanoyl-CoA. (S)-Hydroxyhexanoyl-CoA <=> trans-Hex-2-enoyl-CoA + H2O (R04749, EC 4.2.1.17). Catalysed by enoyl-CoA hydratase: paaF.
(23) (S)-Hydroxyhexanoyl-CoA <=> 3-Oxohexanoyl-CoA. (S)-Hydroxyhexanoyl-CoA + NAD+ <=> 3-Oxohexanoyl-CoA + NADH + H+ (R04748, EC 1.1.1.35). Catalysed by 3-hydroxyacyl-CoA dehydrogenase: I35_1900, I35_2949, I35_2783.
(24) 3-Oxohexanoyl-CoA <=> Butanoyl-CoA + Acetyl-CoA. Acetyl-CoA + Butanoyl-CoA <=> CoA + 3-Oxohexanoyl-CoA (R01177, EC 2.3.1.16, 2.3.1.9). Catalysed by acetyl-CoA C-acetyltransferase: I35_1780, I35_5943, I35_7860, I35_5484, I35_5490, I35_1898, I35_2839, bktB (I35_7773); acetyl-CoA acyltransferase: I35_5943, I35_5484, I35_5490, I35_1898, I35_2782.
(25) Butanoyl-CoA => Crotonoyl-CoA. Butanoyl-CoA + FAD <=> FADH2 + Crotonoyl-CoA (R01175, EC 1.3.8.7). Catalysed by acyl-CoA dehydrogenase: I35_1633, I35_7019, I35_5197, afcE, I35_4125.
(26) Crotonoyl-CoA <=> (S)-3-Hydroxybutanoyl-CoA. (S)-3-Hydroxybutanoyl-CoA <=> Crotonoyl-CoA + H2O (R03026, EC 4.2.1.17). Catalysed by enoyl-CoA hydratase: paaF.
(27) (S)-3-Hydroxybutanoyl-CoA <=> Acetoacetyl-CoA. (S)-3-Hydroxybutanoyl-CoA + NAD+ <=> Acetoacetyl-CoA + NADH + H+ (R01975, EC 1.1.1.35). Catalysed by 3-hydroxyacyl-CoA dehydrogenase: I35_1900, I35_2949, I35_2783.
(28) Acetoacetyl-CoA <=> Acetyl-CoA. 2 Acetyl-CoA <=> CoA + Acetoacetyl-CoA (R00238, EC 2.3.1.16, 2.3.1.9). Catalysed by acetyl-CoA C-acetyltransferase: I35_1780, I35_5943, I35_7860, I35_5484, I35_5490, I35_1898, I35_2839, bktB; acetyl-CoA acyltransferase: I35_5943, I35_5484, I35_5490, I35_1898, I35_2782.

## Further reactions
- Hexadecanoic acid <=> Palmitoyl-CoA. ATP + Hexadecanoic acid + CoA <=> AMP + Palmitoyl-CoA + Diphosphate (R01280, EC 6.2.1.3). Catalysed by long-chain-fatty-acid---CoA ligase: I35_5962, I35_1439, fadD (I35_0401), I35_7779, I35_2629.
- Glutaryl-CoA => Crotonoyl-CoA. Glutaryl-CoA + FAD <=> FADH2 + Crotonoyl-CoA + CO2 (R02487, EC 1.3.8.6). Catalysed by glutaryl-CoA dehydrogenase: I35_0665.
- Primary alcohol <=> Aldehyde. Primary alcohol + NAD+ <=> Aldehyde + NADH + H+ (R00623, EC 1.1.1.1). Catalysed by S-(hydroxymethyl)glutathione dehydrogenase / alcohol dehydrogenase: I35_2674; alcohol dehydrogenase, propanol-preferring: I35_7072, adhA (I35_5426).
- Aldehyde <=> Fatty acid. Aldehyde + NAD+ + H2O <=> Fatty acid + NADH + H+ (R00631, EC 1.2.1.3). Catalysed by aldehyde dehydrogenase (NAD+): I35_7291, I35_2484, I35_5951, I35_7136, I35_7415, I35_1748.
- Fatty acid => omega-Hydroxy fatty acid. Fatty acid + Oxygen + 2 Reduced rubredoxin + 2 H+ <=> omega-Hydroxy fatty acid + 2 Oxidized rubredoxin + H2O (R01347, EC 1.14.15.3). Catalysed by alkane 1-monooxygenase: I35_0839.
- Fatty acid => alpha-Hydroxy fatty acid. [Reduced NADPH---hemoprotein reductase] + Fatty acid + Oxygen <=> alpha-Hydroxy fatty acid + [Oxidized NADPH---hemoprotein reductase] + H2O (R04121, EC 1.14.14.1). Catalysed by cytochrome P450 / NADPH-cytochrome P450 reductase: I35_5939.
- Oxidized rubredoxin => Reduced rubredoxin. 2 Reduced rubredoxin + NAD+ + H+ <=> 2 Oxidized rubredoxin + NADH (R02000, EC 1.18.1.3). Catalysed by 3-phenylpropionate/trans-cinnamate dioxygenase ferredoxin reductase component: I35_5720, I35_2745.
- Reduced rubredoxin + Alkane => Primary alcohol + Oxidized rubredoxin. Alkane + 2 Reduced rubredoxin + Oxygen + 2 H+ <=> 2 Oxidized rubredoxin + Primary alcohol + H2O (R02281, EC 1.14.15.3). Catalysed by alkane 1-monooxygenase: I35_0839.

## Modules complete in this genome
- beta-Oxidation, acyl-CoA synthesis (M00086)
- beta-Oxidation (M00087)
